# RNA polymerase - Acinetobacter chenhuanii
KEGG pathway achu03020
Organism: Acinetobacter chenhuanii (Prokaryotes > Bacteria > other Gammaproteobacteria > Acinetobacter)
Genes are placed on KEGG's reference pathway by orthology. The organism may not use every step.
Only part of this genome's gene assignments is listed here.
Class: Genetic Information Processing > Transcription

Genes:
  rpoA (ABLB96_00405): DNA-directed RNA polymerase subunit alpha [K03040; EC 2.7.7.6]
  rpoB (ABLB96_04100): DNA-directed RNA polymerase subunit beta [K03043; EC 2.7.7.6]
  rpoC (ABLB96_04105): DNA-directed RNA polymerase subunit beta' [K03046; EC 2.7.7.6]
  rpoZ (ABLB96_01010): DNA-directed RNA polymerase subunit omega [K03060; EC 2.7.7.6]
